Nitrogen metabolism in Pseudactinobacillus ducreyi
Subsystem of 730.57 (emmamglass/Bacterial_Pathogens_GENRE_Database), a genome-scale metabolic model of Pseudactinobacillus ducreyi. It holds 4 reactions and 13 genes.
The model file names no subsystems; reactions are grouped by the subsystem or pathway that their identifiers have in BiGG, VMH, KEGG or MetaCyc, so a group may be only a fragment of its pathway.
Identifiers like prag:EKN56_20175 are KEGG genes, often of other species, which seem to stand in for this genome's matching genes.

1. ammonia:ferricytochrome-c oxidoreductase (rxn03978_c), EC 1.7.2.2
   NH3 + 6 Cytochrome c3+ + 2 H2O ⇌ Nitrite + 6 Cytochrome c2+ + 7 H+  (cytosol)
   Genes: prag:EKN56_20175 or senc:SEET0819_05220 or dte:Dester_0949 or cyo:CD187_22175 or cvo:CVOL_0997 or hdu:HD_0615 or hdu:HD_0344

2. nitrite:acceptor oxidoreductase (rxn14358_c), EC 1.7.99.4
   H2O + Nitrite + A ⇌ Nitrate + AH2  (cytosol)
   Genes: hdu:HD_0078 or hdu:HD_0074

3. Nitrous-Oxide:Ferricytochrome-C Oxidoreductase (rxn05801_c), EC 1.7.2.5
   2 NO + AH2 ⇌ Nitrous oxide + H2O + A  (cytosol)
   Genes: shu:SHYC_07435

4. ATP:carbamate phosphotransferase (rxn01016_c), EC 2.7.2.2
   Carbamate + ATP ⇌ ADP + Carbamoylphosphate  (cytosol)
   Genes: haxi:HAALTHF_04080n or hdu:HD_0233 or hdu:HD_0235